MapMan bin: Lipid metabolism > fatty acid biosynthesis > plastidial fatty acid synthase (ptFAS) system > elongation of exogenous fatty acid chains
Species: Medicago truncatula
Database: MapMan bin assignment (PLAZA 5.0)
Identifier: 5.1.4.6
Parent bin: Lipid metabolism > fatty acid biosynthesis > plastidial fatty acid synthase (ptFAS) system
Child terms with annotated genes: Lipid metabolism > fatty acid biosynthesis > plastidial fatty acid synthase (ptFAS) system > elongation of exogenous fatty acid chains > medium-chain acyl-ACP synthetase (3)

Lipid metabolism > fatty acid biosynthesis > plastidial fatty acid synthase (ptFAS) system > elongation of exogenous fatty acid chains > medium-chain acyl-ACP synthetase (3):
- Medtr8g083170
- Medtr3g084470
- Medtr3g084450
